Isopentenyl diphosphate biosynthesis via mevalonate pathway in Glaucomycena venus

Class: Isoprenoid biosynthesis. Proteins placed by automatic annotation (unreviewed entries).

Sub-pathway: isopentenyl diphosphate from (R)-mevalonate
Step 1 of 3: mevalonate kinase (EC 2.7.1.36). Genes: MVEN_02468900 (A0A8H6WX78)
  (R)-mevalonate + ATP = (R)-5-phosphomevalonate + ADP + H(+) [RHEA:17065]
Step 2 of 3: phosphomevalonate kinase (EC 2.7.4.2). Genes: MVEN_00532600 (A0A8H6YPB4)
  (R)-5-phosphomevalonate + ATP = (R)-5-diphosphomevalonate + ADP [RHEA:16341]
Step 3 of 3: diphosphomevalonate decarboxylase (EC 4.1.1.33). Genes: MVEN_00392700 (A0A8H6YVS0)
  (R)-5-diphosphomevalonate + ATP = isopentenyl diphosphate + ADP + CO2 + phosphate [RHEA:23732]
